Pathway: Inositol phosphate metabolism - Nitrosococcus watsonii
KEGG pathway nwa00562
Organism: Nitrosococcus watsonii (Prokaryotes > Bacteria > other Gammaproteobacteria > Nitrosococcus)
Projected from a reference pathway through KEGG orthologs, so not all of it need apply to this organism.
Class: Metabolism > Carbohydrate metabolism

Reactions
* 1D-myo-Inositol 3-phosphate => myo-Inositol. 1D-myo-Inositol 3-phosphate + H2O <=> myo-Inositol + Orthophosphate (R01187, EC 3.1.3.25). Catalysed by myo-inositol-1(or 4)-monophosphatase: Nwat_1275, Nwat_2393.
* Inositol 1-phosphate => myo-Inositol. Inositol 1-phosphate + H2O <=> myo-Inositol + Orthophosphate (R01185, EC 3.1.3.25). Catalysed by myo-inositol-1(or 4)-monophosphatase: Nwat_1275, Nwat_2393.
* Glycerone phosphate => D-Glyceraldehyde 3-phosphate. D-Glyceraldehyde 3-phosphate <=> Glycerone phosphate (R01015, EC 5.3.1.1). Catalysed by triosephosphate isomerase (TIM): Nwat_0554.
* myo-Inositol 4-phosphate => myo-Inositol. myo-Inositol 4-phosphate + H2O <=> myo-Inositol + Orthophosphate (R01186, EC 3.1.3.25). Catalysed by myo-inositol-1(or 4)-monophosphatase: Nwat_1275, Nwat_2393.
* D-Glucose 6-phosphate <=> 1D-myo-Inositol 3-phosphate (R07324, EC 5.5.1.4). Catalysed by myo-inositol-1-phosphate synthase: Nwat_3036.
